Organism: Chara braunii
Source: MapMan bin assignment (PLAZA 5.0)

Genes assigned to this bin (1):
- CBR_g4436

MapMan bin: Redox homeostasis > thiol-based redox regulation > thioredoxin reductase activities > ferredoxin-dependent thioredoxin reductase (FTR) complex > subunit beta
Identifier: 10.4.1.2.2
Parent bin: Redox homeostasis > thiol-based redox regulation > thioredoxin reductase activities > ferredoxin-dependent thioredoxin reductase (FTR) complex
